A KEGG organism pathway
Organism: Vibrio rotiferianus (Prokaryotes > Bacteria > other Gammaproteobacteria > Vibrio)
Projected from a reference pathway through KEGG orthologs, so not all of it need apply to this organism.

Reactions
3-Hydroxy-3-(4-methylpent-3-en-1-yl)glutaryl-CoA => 7-Methyl-3-oxo-6-octenoyl-CoA. 3-Hydroxy-3-(4-methylpent-3-en-1-yl)glutaryl-CoA <=> 7-Methyl-3-oxo-6-octenoyl-CoA + Acetate (R08090, EC 4.1.3.4). Catalysed by hydroxymethylglutaryl-CoA lyase: BSZ04_01180.
7-Methyl-3-oxo-6-octenoyl-CoA => 5-Methylhex-4-enoyl-CoA. 7-Methyl-3-oxo-6-octenoyl-CoA + CoA <=> 5-Methylhex-4-enoyl-CoA + Acetyl-CoA (R08091, EC 2.3.1.16). Catalysed by acetyl-CoA acyltransferase: BSZ04_12475, fadA (BSZ04_23155).
(2E)-5-Methylhexa-2,4-dienoyl-CoA => 3-Hydroxy-5-methylhex-4-enoyl-CoA. (2E)-5-Methylhexa-2,4-dienoyl-CoA + H2O <=> 3-Hydroxy-5-methylhex-4-enoyl-CoA (R08093, EC 4.2.1.17). Catalysed by 3-hydroxyacyl-CoA dehydrogenase / enoyl-CoA hydratase / 3-hydroxybutyryl-CoA epimerase: BSZ04_12480; 3-hydroxyacyl-CoA dehydrogenase / enoyl-CoA hydratase / 3-hydroxybutyryl-CoA epimerase / enoyl-CoA isomerase: BSZ04_23150.
3-Hydroxy-5-methylhex-4-enoyl-CoA => 5-Methyl-3-oxo-4-hexenoyl-CoA. 3-Hydroxy-5-methylhex-4-enoyl-CoA + NAD+ <=> 5-Methyl-3-oxo-4-hexenoyl-CoA + NADH + H+ (R08094, EC 1.1.1.35). Catalysed by 3-hydroxyacyl-CoA dehydrogenase / enoyl-CoA hydratase / 3-hydroxybutyryl-CoA epimerase: BSZ04_12480; 3-hydroxyacyl-CoA dehydrogenase / enoyl-CoA hydratase / 3-hydroxybutyryl-CoA epimerase / enoyl-CoA isomerase: BSZ04_23150.
5-Methyl-3-oxo-4-hexenoyl-CoA => 3-Methylcrotonyl-CoA. 5-Methyl-3-oxo-4-hexenoyl-CoA + CoA <=> 3-Methylcrotonyl-CoA + Acetyl-CoA (R08095, EC 2.3.1.16). Catalysed by acetyl-CoA acyltransferase: BSZ04_12475, fadA.
cis-2-Methyl-5-isopropylhexa-2,5-dienoyl-CoA => 3-Hydroxy-2,6-dimethyl-5-methylene-heptanoyl-CoA. cis-2-Methyl-5-isopropylhexa-2,5-dienoyl-CoA + H2O <=> 3-Hydroxy-2,6-dimethyl-5-methylene-heptanoyl-CoA (R06411, EC 4.2.1.17). Catalysed by 3-hydroxyacyl-CoA dehydrogenase / enoyl-CoA hydratase / 3-hydroxybutyryl-CoA epimerase: BSZ04_12480; 3-hydroxyacyl-CoA dehydrogenase / enoyl-CoA hydratase / 3-hydroxybutyryl-CoA epimerase / enoyl-CoA isomerase: BSZ04_23150.
trans-2-Methyl-5-isopropylhexa-2,5-dienoyl-CoA => 3-Hydroxy-2,6-dimethyl-5-methylene-heptanoyl-CoA. trans-2-Methyl-5-isopropylhexa-2,5-dienoyl-CoA + H2O <=> 3-Hydroxy-2,6-dimethyl-5-methylene-heptanoyl-CoA (R06412, EC 4.2.1.17). Catalysed by 3-hydroxyacyl-CoA dehydrogenase / enoyl-CoA hydratase / 3-hydroxybutyryl-CoA epimerase: BSZ04_12480; 3-hydroxyacyl-CoA dehydrogenase / enoyl-CoA hydratase / 3-hydroxybutyryl-CoA epimerase / enoyl-CoA isomerase: BSZ04_23150.

Name of this pathway: Pinene, camphor and geraniol degradation - Vibrio rotiferianus
KEGG pathway vro00907
Class: Metabolism > Metabolism of terpenoids and polyketides
